Phosphatidylethanolamine biosynthesis in Vreelandella sulfidaeris

Class: Phospholipid metabolism. Proteins placed by automatic annotation (unreviewed entries).

Sub-pathway: phosphatidylethanolamine from CDP-diacylglycerol
Step 2 of 2: phosphatidylserine decarboxylase (EC 4.1.1.65). Genes: psd (DQ400_02535, A0A365TU56)
  a 1,2-diacyl-sn-glycero-3-phospho-L-serine + H(+) = a 1,2-diacyl-sn-glycero-3-phosphoethanolamine + CO2 [RHEA:20828]
